Organism: Ananas comosus
Source: MapMan bin assignment (PLAZA 5.0)

Protein kinase component (2):
- Aco014813
- Aco005541

Kinase component (3):
Aco004119, Aco009586, Aco001161

Dynamically associated protein kinase (3):
- LOC109709243 (probable serine/threonine-protein kinase PBL10)
- LOC109719717 (probable serine/threonine-protein kinase PBL11)
- LOC109723650 (probable serine/threonine-protein kinase PBL9)

MapMan bin: External stimuli response > pathogen > pattern-triggered immunity (PTI) network > bacterial elicitor response > FLS2-BAK1 flagellin receptor complex
Identifier: 26.9.1.1.1
Parent bin: External stimuli response > pathogen > pattern-triggered immunity (PTI) network > bacterial elicitor response
Child terms with annotated genes: External stimuli response > pathogen > pattern-triggered immunity (PTI) network > bacterial elicitor response > FLS2-BAK1 flagellin receptor complex > flagellin receptor protein kinase component (FLS2) (2); External stimuli response > pathogen > pattern-triggered immunity (PTI) network > bacterial elicitor response > FLS2-BAK1 flagellin receptor complex > co-receptor kinase component (BAK1) (3); External stimuli response > pathogen > pattern-triggered immunity (PTI) network > bacterial elicitor response > FLS2-BAK1 flagellin receptor complex > dynamically associated protein kinase (BIK1) (3)
